# Vitamin B6 metabolism - Lemur catta (Ring-tailed lemur)
KEGG pathway lcat00750
Organism: Lemur catta (Ring-tailed lemur) (Eukaryotes > Animals > Mammals > Primates)
Projected from a reference pathway through KEGG orthologs, so not all of it need apply to this organism.
Class: Metabolism > Metabolism of cofactors and vitamins

## Reactions
* 2-Oxo-3-hydroxy-4-phosphobutanoate <=> O-Phospho-4-hydroxy-L-threonine. O-Phospho-4-hydroxy-L-threonine + 2-Oxoglutarate <=> 2-Oxo-3-hydroxy-4-phosphobutanoate + L-Glutamate (R05085, EC 2.6.1.52). Catalysed by phosphoserine aminotransferase: PSAT1 (123646639).
* Pyridoxine phosphate => Pyridoxal phosphate. Pyridoxine phosphate + Oxygen <=> Hydrogen peroxide + Pyridoxal phosphate (R00278, EC 1.4.3.5). Catalysed by pyridoxamine 5'-phosphate oxidase: PNPO (123620783).
* Pyridoxal => Pyridoxal phosphate. ATP + Pyridoxal <=> ADP + Pyridoxal phosphate (R00174, EC 2.7.1.35). Catalysed by pyridoxine kinase: PDXK (123630792).
* Pyridoxal phosphate => Pyridoxal. Pyridoxal phosphate + H2O <=> Pyridoxal + Orthophosphate (R00173, EC 3.1.3.74). Catalysed by pyridoxal phosphate phosphatase PHOSPHO2: PHOSPHO2 (123643273).
* Pyridoxal => 4-Pyridoxate. Pyridoxal + Oxygen + H2O <=> 4-Pyridoxate + Hydrogen peroxide (R01709, EC 1.2.3.1). Catalysed by aldehyde oxidase: 123643320, 123643621, 123643919.
* Pyridoxine <=> Pyridoxal. Pyridoxine + Oxygen <=> Pyridoxal + Hydrogen peroxide (R01711, EC 1.4.3.5). Catalysed by pyridoxamine 5'-phosphate oxidase: PNPO.
* Pyridoxine => Pyridoxine phosphate. ATP + Pyridoxine <=> ADP + Pyridoxine phosphate (R01909, EC 2.7.1.35). Catalysed by pyridoxine kinase: PDXK.
* Pyridoxine phosphate => Pyridoxine. Pyridoxine + Orthophosphate <=> Pyridoxine phosphate + H2O (R01911, EC 3.1.3.74). Catalysed by pyridoxal phosphate phosphatase PHOSPHO2: PHOSPHO2.
* Pyridoxamine phosphate => Pyridoxal phosphate. Pyridoxamine phosphate + H2O + Oxygen <=> Pyridoxal phosphate + Ammonia + Hydrogen peroxide (R00277, EC 1.4.3.5). Catalysed by pyridoxamine 5'-phosphate oxidase: PNPO.
* Pyridoxamine <=> Pyridoxal. Pyridoxamine + H2O + Oxygen <=> Pyridoxal + Ammonia + Hydrogen peroxide (R01710, EC 1.4.3.5). Catalysed by pyridoxamine 5'-phosphate oxidase: PNPO.
* Pyridoxamine => Pyridoxamine phosphate. ATP + Pyridoxamine <=> ADP + Pyridoxamine phosphate (R02493, EC 2.7.1.35). Catalysed by pyridoxine kinase: PDXK.
* Pyridoxamine phosphate => Pyridoxamine. Pyridoxamine + Orthophosphate <=> Pyridoxamine phosphate + H2O (R02494, EC 3.1.3.74). Catalysed by pyridoxal phosphate phosphatase PHOSPHO2: PHOSPHO2.
